MapMan bin: External stimuli response > light > red/far red light > transcriptional regulator (PIF)
Species: Daucus carota
Database: MapMan bin assignment (PLAZA 5.0)
Identifier: 26.1.1.7
Parent bin: External stimuli response > light > red/far red light

Genes assigned to this bin (1):
- DCAR_029297
